Pathway: Carotenoid biosynthesis - Roseivivax marinus
KEGG pathway rmh00906
Organism: Roseivivax marinus (Prokaryotes > Bacteria > Alphaproteobacteria > Roseivivax)
The steps and any description are KEGG's general ones. This genome's genes are matched to them by orthology.
Class: Metabolism > Metabolism of terpenoids and polyketides

## Lycopene biosynthesis, geranylgeranyl-PP => lycopene (module M00097, complete in this genome)
1. Geranylgeranyl diphosphate => Prephytoene diphosphate. 2 Geranylgeranyl diphosphate <=> Diphosphate + Prephytoene diphosphate (R02065, EC 2.5.1.32). Catalysed by 15-cis-phytoene synthase: LVO79_17055.
2. Prephytoene diphosphate => 15-cis-Phytoene. Prephytoene diphosphate <=> Diphosphate + 15-cis-Phytoene (R04218, EC 2.5.1.32). Catalysed by 15-cis-phytoene synthase: LVO79_17055.
3. 15-cis-Phytoene => 15,9'-dicis-Phytofluene. Reaction R09653. No gene is listed for this step.
4. 15,9'-dicis-Phytofluene => 9,15,9'-tricis-zeta-Carotene. Reaction R09654. No gene is listed for this step.
5. 9,15,9'-tricis-zeta-Carotene => 9,9'-dicis-zeta-Carotene. Reaction R09655. No gene is listed for this step.
6. 9,9'-dicis-zeta-Carotene => 7,9,9'-tricis-Neurosporene. Reaction R09656. No gene is listed for this step.
7. 7,9,9'-tricis-Neurosporene => 7,9,7',9'-tetracis-Lycopene. Reaction R09658. No gene is listed for this step.
8. 7,9,7',9'-tetracis-Lycopene => Lycopene. Reaction R07512. No gene is listed for this step.
9. From the product of step 2: 15-cis-Phytoene => all-trans-Phytofluene. 15-cis-Phytoene + Acceptor <=> all-trans-Phytofluene + Reduced acceptor (R09692, EC 1.3.99.28, 1.3.99.29, 1.3.99.31). Catalysed by phytoene desaturase: LVO79_17050.
10. all-trans-Phytofluene => all-trans-zeta-Carotene. all-trans-Phytofluene + Acceptor <=> all-trans-zeta-Carotene + Reduced acceptor (R04787, EC 1.3.99.28, 1.3.99.29, 1.3.99.31). Catalysed by phytoene desaturase: LVO79_17050.
11. all-trans-zeta-Carotene => all-trans-Neurosporene. all-trans-zeta-Carotene + Reduced acceptor + Oxygen <=> all-trans-Neurosporene + 2 H2O + Acceptor (R04798, EC 1.3.99.26, 1.3.99.28, 1.3.99.31). Catalysed by phytoene desaturase: LVO79_17050.
12. all-trans-Neurosporene => Lycopene. all-trans-Neurosporene + Reduced acceptor + Oxygen <=> Lycopene + Acceptor + 2 H2O (R04800, EC 1.3.99.26, 1.3.99.31). Catalysed by phytoene desaturase: LVO79_17050.

## Spirilloxanthin biosynthesis, bacteria, lycopene => spirilloxanthin (module M01039, complete in this genome)
1. Lycopene => 1-Hydroxy-1,2-dihydrolycopene. Lycopene + H2O <=> 1-Hydroxy-1,2-dihydrolycopene (R07519, EC 4.2.1.131). Catalysed by carotenoid 1,2-hydratase: LVO79_17395.
2. 1-Hydroxy-1,2-dihydrolycopene => 3,4-Dehydrorhodopin. 1-Hydroxy-1,2-dihydrolycopene + Acceptor <=> 3,4-Dehydrorhodopin + Reduced acceptor (R07520, EC 1.3.99.27). Catalysed by 1-hydroxycarotenoid 3,4-desaturase: LVO79_17400.
3. 3,4-Dehydrorhodopin => Anhydrorhodovibrin. 3,4-Dehydrorhodopin + S-Adenosyl-L-methionine <=> Anhydrorhodovibrin + S-Adenosyl-L-homocysteine (R07521, EC 2.1.1.210). Catalysed by demethylspheroidene O-methyltransferase: LVO79_17410.
4. Anhydrorhodovibrin => Rhodovibrin. Anhydrorhodovibrin + H2O <=> Rhodovibrin (R07522, EC 4.2.1.131). Catalysed by carotenoid 1,2-hydratase: LVO79_17395.
5. Rhodovibrin <=> Hydroxyspirilloxanthin (R07523, EC 1.3.99.27). Catalysed by 1-hydroxycarotenoid 3,4-desaturase: LVO79_17400.
6. Hydroxyspirilloxanthin => Spirilloxanthin. Hydroxyspirilloxanthin + S-Adenosyl-L-methionine <=> Spirilloxanthin + S-Adenosyl-L-homocysteine (R07524, EC 2.1.1.210). Catalysed by demethylspheroidene O-methyltransferase: LVO79_17410.

## Further reactions
  gamma-Carotene => 1'-Hydroxy-gamma-carotene. gamma-Carotene + H2O <=> 1'-Hydroxy-gamma-carotene (R07516, EC 4.2.1.131). Catalysed by carotenoid 1,2-hydratase: LVO79_17395.
  1'-Hydroxy-1',2'-dihydro-beta,psi-caroten-4'-one => Thiothece-474. 1'-Hydroxy-1',2'-dihydro-beta,psi-caroten-4'-one + S-Adenosyl-L-methionine <=> Thiothece-474 + S-Adenosyl-L-homocysteine (R12753, EC 2.1.1.210). Catalysed by demethylspheroidene O-methyltransferase: LVO79_17410.
  Prephytoene diphosphate => 15-cis-Phytoene. Prephytoene diphosphate <=> all-trans-Phytoene + Diphosphate (R07270, EC 2.5.1.32). Catalysed by 15-cis-phytoene synthase: LVO79_17055.
  all-trans-Neurosporene => Chloroxanthin. all-trans-Neurosporene + H2O <=> Chloroxanthin (R07532, EC 4.2.1.131). Catalysed by carotenoid 1,2-hydratase: LVO79_17395.
  Chloroxanthin => 3,4-Dihydrospheroidene. Chloroxanthin + S-Adenosyl-L-methionine <=> 3,4-Dihydrospheroidene + S-Adenosyl-L-homocysteine (R07533, EC 2.1.1.210). Catalysed by demethylspheroidene O-methyltransferase: LVO79_17410.
  Chloroxanthin <=> Demethylspheroidene (R07534, EC 1.3.99.27). Catalysed by 1-hydroxycarotenoid 3,4-desaturase: LVO79_17400.
  Demethylspheroidene => Spheroidene. Demethylspheroidene + S-Adenosyl-L-methionine <=> Spheroidene + S-Adenosyl-L-homocysteine (R07535, EC 2.1.1.210). Catalysed by demethylspheroidene O-methyltransferase: LVO79_17410.
  Spheroidene => Hydroxyspheroidene. Spheroidene + H2O <=> Hydroxyspheroidene (R07536, EC 4.2.1.131). Catalysed by carotenoid 1,2-hydratase: LVO79_17395.
  Hydroxyspheroidene => Hydroxyspheroidenone. Hydroxyspheroidene + 2 Oxygen + 4 Reduced ferredoxin + 4 H+ <=> Hydroxyspheroidenone + 3 H2O + 4 Oxidized ferredoxin (R07538, EC 1.14.15.9). Catalysed by spheroidene monooxygenase: LVO79_17045.
  Spheroidene => Spheroidenone. Spheroidene + 2 Oxygen + 4 Reduced ferredoxin + 4 H+ <=> Spheroidenone + 3 H2O + 4 Oxidized ferredoxin (R07537, EC 1.14.15.9). Catalysed by spheroidene monooxygenase: LVO79_17045.
  Spheroidenone => Hydroxyspheroidenone. Spheroidenone + H2O <=> Hydroxyspheroidenone (R07539, EC 4.2.1.131). Catalysed by carotenoid 1,2-hydratase: LVO79_17395.
  1-Hydroxy-1,2-dihydrolycopene => 3,4-Dihydroanhydrorhodovibrin. 1-Hydroxy-1,2-dihydrolycopene + S-Adenosyl-L-methionine <=> 3,4-Dihydroanhydrorhodovibrin + S-Adenosyl-L-homocysteine (R07527, EC 2.1.1.210). Catalysed by demethylspheroidene O-methyltransferase: LVO79_17410.
  3,4-Dihydroanhydrorhodovibrin => 3',4'-Dihydrorhodovibrin. 3,4-Dihydroanhydrorhodovibrin + H2O <=> 3',4'-Dihydrorhodovibrin (R07528, EC 4.2.1.131). Catalysed by carotenoid 1,2-hydratase: LVO79_17395.
  3',4'-Dihydrorhodovibrin => 3,4,3',4'-Tetrahydrospirilloxanthin. 3',4'-Dihydrorhodovibrin + S-Adenosyl-L-methionine <=> 3,4,3',4'-Tetrahydrospirilloxanthin + S-Adenosyl-L-homocysteine (R07529, EC 2.1.1.210). Catalysed by demethylspheroidene O-methyltransferase: LVO79_17410.
  Spirilloxanthin => 2-Ketospirilloxanthin. Spirilloxanthin + 2 Oxygen + 4 Reduced ferredoxin + 4 H+ <=> 2-Ketospirilloxanthin + 3 H2O + 4 Oxidized ferredoxin (R07525, EC 1.14.15.9). Catalysed by spheroidene monooxygenase: LVO79_17045.
  2-Ketospirilloxanthin => 2,2'-Diketospirilloxanthin. 2-Ketospirilloxanthin + 2 Oxygen + 4 Reduced ferredoxin + 4 H+ <=> 2,2'-Diketospirilloxanthin + 3 H2O + 4 Oxidized ferredoxin (R07526, EC 1.14.15.9). Catalysed by spheroidene monooxygenase: LVO79_17045.
  Chlorobactene => Hydroxychlorobactene. Chlorobactene + H2O <=> Hydroxychlorobactene (R07543, EC 4.2.1.131). Catalysed by carotenoid 1,2-hydratase: LVO79_17395.
  1'-Hydroxy-gamma-carotene <=> 1'-Hydroxytorulene (R07517, EC 1.14.99.-). Catalysed by 1-hydroxycarotenoid 3,4-desaturase: LVO79_17400.

## Modules complete in this genome
  Lycopene biosynthesis, geranylgeranyl-PP => lycopene (M00097)
  Spirilloxanthin biosynthesis, bacteria, lycopene => spirilloxanthin (M01039)
